Protein homeostasis > proteolysis > metallopeptidase activities > carboxypeptidase activities > M14-class carboxypeptidase
Citrus clementina, MapMan bin assignment (PLAZA 5.0)

Identifier: 19.4.5.7.1
Parent bin: Protein homeostasis > proteolysis > metallopeptidase activities > carboxypeptidase activities

Genes assigned to this bin (1):
- LOC18041625 (carboxypeptidase A6)
